Gfer
Organism: Mus musculus (translated from human by orthology)
Modification: phosphorylation
Evidence: text mining, prediction, high-throughput screens or automatic expansion of pathway diagrams; not curated as such by hand; the effect may be indirect
Protein name: FAD-linked sulfhydryl oxidase ALR

Proteins and sites reported downstream:
Yap1: Ser112 [Sparser; PMID 28406163, 29154888]